Organism: Leersia perrieri. Proteins placed by automatic annotation (unreviewed entries).

Sub-pathway: CTP from UDP
Step 2 of 2: CTP synthase (glutamine hydrolyzing) (EC 6.3.4.2). Genes: LPERR01G19540 (A0A0D9V2Y0), LPERR01G21360 (A0A0D9V3M6), LPERR05G21970 (A0A0D9WJX9), LPERR05G22170 (A0A0D9WK00), LPERR12G12670 (A0A0D9Y089)
  UTP + L-glutamine + ATP + H2O = CTP + L-glutamate + ADP + phosphate + 2 H(+) [RHEA:26426]

Not placed at a step:
Other members. Genes: LPERR01G39400 (A0A0D9VAP1), LPERR04G08300 (A0A0D9W4J9)

Pathway: CTP biosynthesis via de novo pathway (pyrimidine metabolism) in Leersia perrieri.
